A KEGG organism pathway
Organism: Mycobacterium liflandii (Prokaryotes > Bacteria > Actinomycetota > Mycobacterium)
Genes are placed on KEGG's reference pathway by orthology. The organism may not use every step.

## Reactions
L-Methionine => S-Adenosyl-L-methionine. Orthophosphate + Diphosphate + S-Adenosyl-L-methionine <=> ATP + L-Methionine + H2O (R00177, EC 2.5.1.6). Catalysed by S-adenosylmethionine synthetase: metK (MULP_02960).

This pathway is Biosynthesis of various plant secondary metabolites - Mycobacterium liflandii.
KEGG pathway mli00999
Class: Metabolism > Biosynthesis of other secondary metabolites
